EMBL GEMs Streptomyces atroolivaceus NRRL ISP 5137: Glycine and Serine Metabolism
Organism: Streptomyces atroolivaceus NRRL ISP 5137
10 reactions and 15 genes.
The model file names no subsystems; reactions are grouped by the subsystem or pathway that their identifiers have in BiGG, VMH, KEGG or MetaCyc, so a group may be only a fragment of its pathway.

reaction | equation | compartment | EC | gene rule | PMID
D-serine dehydrogenase | NADP+ + D-Serine <=> 2-Aminomalonate semialdehyde + H+ + NADPH | cytosol | - | ACWM3M_RS19540 | -
L-serine dehydrogenase | NADP+ + L-Serine <=> 2-Aminomalonate semialdehyde + H+ + NADPH | cytosol | 1.1.1.276 | ACWM3M_RS19540 | -
Glycerate kinase | ATP + (R)-Glycerate => D-Glycerate 2-phosphate + ADP + H+ | cytosol | 2.7.1.31 | ACWM3M_RS15065 | -
Phosphoglycerate dehydrogenase | 3-Phospho-D-glycerate + NAD+ => 3-Phosphohydroxypyruvate + H+ + NADH | cytosol | 1.1.1.95 | serA or ACWM3M_RS11030 or ACWM3M_RS03555 or WP_063746178.1 | -
Phosphoserine transaminase | 3-Phosphohydroxypyruvate + L-Glutamate => 2-Oxoglutarate + O-Phospho-L-serine | cytosol | 2.6.1.52 | serC | -
Phosphoserine phosphatase (L-serine) | H2O + O-Phospho-L-serine => Phosphate + L-Serine | cytosol | 3.1.3.3 | ACWM3M_RS19290 or serB | -
Glycine hydroxymethyltransferase, reversible | L-Serine + 5,6,7,8-Tetrahydrofolate <=> Glycine + H2O + 5,10-Methylenetetrahydrofolate | cytosol | 2.1.2.1 | glyA or glyA or glyA | -
Glycine C-acetyltransferase | Acetyl-CoA + Glycine <=> L-2-Amino-3-oxobutanoate + CoA | cytosol | 2.3.1.37 | kbl | -
L-serine deaminase | L-Serine => Ammonium + Pyruvate | cytosol | 4.3.1.19 | ilvA or ACWM3M_RS10450 | -
L-threonine dehydrogenase | NAD+ + L-Threonine => L-2-Amino-3-oxobutanoate + H+ + NADH | cytosol | 1.1.1.103 | tdh or ACWM3M_RS32500 | -

Genes: ACWM3M_RS19540, glyA, kbl, ACWM3M_RS15065, serA, ACWM3M_RS11030, ACWM3M_RS03555, WP_063746178.1, serC, ACWM3M_RS19290, serB, ilvA, ACWM3M_RS10450, tdh, ACWM3M_RS32500